O-Antigen nucleotide sugar biosynthesis - Rickettsia philipii
KEGG pathway rph00541
Organism: Rickettsia philipii (Prokaryotes > Bacteria > Alphaproteobacteria > Rickettsia)
Derived from the reference map by orthology, which does not show that the pathway is active here.
Class: Metabolism > Glycan biosynthesis and metabolism

[Reactions]
- UDP-glucose => UDP-glucuronate. UDP-glucose + H2O + 2 NAD+ <=> UDP-glucuronate + 2 NADH + 2 H+ (R00286, EC 1.1.1.22). Catalysed by UDPglucose 6-dehydrogenase: RSA_06670.
- dTDP-4-dehydro-beta-L-rhamnose => dTDP-L-rhamnose. dTDP-L-rhamnose + NADP+ <=> dTDP-4-dehydro-beta-L-rhamnose + NADPH + H+ (R02777, EC 1.1.1.133). Catalysed by dTDP-4-dehydrorhamnose reductase: RSA_02530.
- UDP-2-acetamido-2,6-dideoxy-beta-L-talose <=> UDP-N-acetyl-beta-L-fucosamine (R10676, EC 5.1.3.28). Catalysed by UDP-N-acetyl-L-fucosamine synthase: RSA_02540.
- UDP-N-acetyl-alpha-D-glucosamine <=> UDP-N-acetyl-D-mannosamine (R00420, EC 5.1.3.14). Catalysed by UDP-N-acetylglucosamine 2-epimerase (non-hydrolysing): RSA_02540.
- D-Mannose 1-phosphate <=> GDP-mannose. GTP + D-Mannose 1-phosphate <=> Diphosphate + GDP-mannose (R00885, EC 2.7.7.13). Catalysed by mannose-1-phosphate guanylyltransferase: RSA_05765.

[Other genes on the map]
- RSA_02535: UDP-2-acetamido-2,6-dideoxy-alpha-D-xylo-4-hexulose 3,5-epimerase [K17716; EC 5.1.3.2]
- RSA_03660: phosphomannomutase [K01840; EC 5.4.2.8]
